A KEGG organism pathway
Organism: Phaethon lepturus (White-tailed tropicbird) (Eukaryotes > Animals > Birds > other Neoaves)
The steps and any description are KEGG's general ones. This genome's genes are matched to them by orthology.

## Reaction sequence 1 (genes listed for only part of it)
Step 1: L-Histidine => Urocanate. L-Histidine <=> Urocanate + Ammonia (R01168, EC 4.3.1.3). Catalysed by histidine ammonia-lyase: HAL (104616516).
Step 2: Urocanate => 4-Imidazolone-5-propanoate. 4-Imidazolone-5-propanoate <=> Urocanate + H2O (R02914, EC 4.2.1.49). Catalysed by urocanate hydratase: UROC1 (104624875).
Step 3: 4-Imidazolone-5-propanoate => N-Formimino-L-glutamate. 4-Imidazolone-5-propanoate + H2O <=> N-Formimino-L-glutamate (R02288, EC 3.5.2.7). Catalysed by imidazolonepropionase: AMDHD1 (104626017).
Step 4: N-Formimino-L-glutamate => N-Formyl-L-glutamate. Reaction R02286. No gene is listed for this step.
Step 5: N-Formyl-L-glutamate => L-Glutamate. Reaction R00525. No gene is listed for this step.

## Further reactions
- beta-Alanyl-N(pi)-methyl-L-histidine => N(pi)-Methyl-L-histidine. beta-Alanyl-N(pi)-methyl-L-histidine + H2O <=> beta-Alanine + N(pi)-Methyl-L-histidine (R03288, EC 3.4.13.20). Catalysed by beta-Ala-His dipeptidase: CNDP1 (104617497).
- Imidazole-4-acetaldehyde => Imidazole-4-acetate. Imidazole-4-acetaldehyde + NAD+ + H2O <=> Imidazole-4-acetate + NADH + H+ (R04065, EC 1.2.1.3). Catalysed by aldehyde dehydrogenase (NAD+): ALDH2 (104614415); aldehyde dehydrogenase family 9 member A1: ALDH9A1 (104627477).
- N-Formyl-L-aspartate => L-Aspartate. N-Formyl-L-aspartate + H2O <=> Formate + L-Aspartate (R00526, EC 3.5.1.15). Catalysed by aspartoacylase: ASPA (104619995).
- Carnosine => L-Histidine. Carnosine + H2O <=> beta-Alanine + L-Histidine (R01166, EC 3.4.13.18, 3.4.13.20). Catalysed by beta-Ala-His dipeptidase: CNDP1; cytosolic nonspecific dipeptidase: CNDP2 (104614746).
- L-Histidine => Histamine. L-Histidine <=> Histamine + CO2 (R01167, EC 4.1.1.22). Catalysed by histidine decarboxylase: HDC (104624169).
- Histamine => N-Methylhistamine. S-Adenosyl-L-methionine + Histamine <=> S-Adenosyl-L-homocysteine + N-Methylhistamine (R02155, EC 2.1.1.8). Catalysed by histamine N-methyltransferase: HNMT (104613687).
- N-Methylhistamine => Methylimidazole acetaldehyde. N-Methylhistamine + H2O + Oxygen <=> Methylimidazole acetaldehyde + Ammonia + Hydrogen peroxide (R04674, EC 1.4.3.4). Catalysed by monoamine oxidase: 104627932, 104628001.
- Methylimidazole acetaldehyde => Methylimidazoleacetic acid. Methylimidazole acetaldehyde + NAD+ + H2O <=> Methylimidazoleacetic acid + NADH + H+ (R04996, EC 1.2.1.5). Catalysed by aldehyde dehydrogenase (NAD(P)+): 104627907, 104627908, 104619177.
- Carnosine => beta-Alanyl-N(pi)-methyl-L-histidine. S-Adenosyl-L-methionine + Carnosine <=> S-Adenosyl-L-homocysteine + beta-Alanyl-N(pi)-methyl-L-histidine (R02144, EC 2.1.1.22). Catalysed by carnosine N-methyltransferase: CARNMT1 (104613883); carnosine N-methyltransferase: 104626071.

The pathway described above: Histidine metabolism - Phaethon lepturus (White-tailed tropicbird)
KEGG pathway plet00340
Class: Metabolism > Amino acid metabolism
